Organism: Hyphomonas hirschiana VP5. Proteins placed by automatic annotation (unreviewed entries).

Sub-pathway: UDP from UMP (UMPK route)
Step 1 of 1: UMP kinase (EC 2.7.4.22). Genes: pyrH (HHI_07687, A0A059FXE7)
  UMP + ATP = UDP + ADP [RHEA:24400]

Sub-pathway: CTP from UDP
Step 2 of 2: CTP synthase (glutamine hydrolyzing) (EC 6.3.4.2). Genes: pyrG (HHI_07567, A0A059FWQ2)
  UTP + L-glutamine + ATP + H2O = CTP + L-glutamate + ADP + phosphate + 2 H(+) [RHEA:26426]
  L-glutamine + H2O = L-glutamate + NH4(+) [RHEA:15889]
  UTP + NH4(+) + ATP = CTP + ADP + phosphate + 2 H(+) [RHEA:16597]

Pathway: CTP biosynthesis via de novo pathway (pyrimidine metabolism) in Hyphomonas hirschiana VP5.
